# Coenzyme metabolism > iron-sulfur cluster assembly machineries > mitochondrial ISC system

Organism: Arabidopsis thaliana
Source: MapMan bin assignment (Mercator4 X4, Ensembl Plants 39)

Coenzyme metabolism > iron-sulfur cluster assembly machineries > mitochondrial ISC system > assembly phase (9):
FH, ISU2, ISU1, ISU3, AT4G32360, AT5G61220, MFDX2, MFDX1, NFS1

Coenzyme metabolism > iron-sulfur cluster assembly machineries > mitochondrial ISC system > transfer phase (7):
- AT2G16710 (Iron-sulfur cluster biosynthesis family protein)
- AT2G36260 (Iron-sulfur cluster biosynthesis family protein)
- AT4G12130 (Glycine cleavage T-protein family)
- AT5G06410 (DNAJ heat shock N-terminal domain-containing protein)
- INDH (INDH1(iron-sulfur protein required for NADH dehydrogenase))
- mtHsc70-1 (mitochondrial heat shock protein 70-1)
- NFU4 (NFU domain protein 4)

Coenzyme metabolism > iron-sulfur cluster assembly machineries > mitochondrial ISC system > export machinery (3):
ABCB23, ABCB24, Erv1

Identifier: 7.11.2
Parent bin: Coenzyme metabolism > iron-sulfur cluster assembly machineries
Child terms with annotated genes: Coenzyme metabolism > iron-sulfur cluster assembly machineries > mitochondrial ISC system > assembly phase (9); Coenzyme metabolism > iron-sulfur cluster assembly machineries > mitochondrial ISC system > transfer phase (7); Coenzyme metabolism > iron-sulfur cluster assembly machineries > mitochondrial ISC system > export machinery (3)
